Galactose metabolism in Enterococcus caccae ATCC BAA-1240

Class: Carbohydrate metabolism. Proteins placed by automatic annotation (unreviewed entries).

Member: UDP-glucose--hexose-1-phosphate uridylyltransferase (EC 2.7.7.12). Genes: galT (UC7_03242, R3TMU3)
  alpha-D-galactose 1-phosphate + UDP-alpha-D-glucose = alpha-D-glucose 1-phosphate + UDP-alpha-D-galactose [RHEA:13989]
Member: UDP-glucose 4-epimerase (EC 5.1.3.2). Genes: UC7_01314 (R3WFV8), UC7_03243 (R3WLU4)
  UDP-alpha-D-glucose = UDP-alpha-D-galactose [RHEA:22168]
